Fatty acid biosynthesis in Streptomyces sporangiiformans

Class: Lipid metabolism. Proteins placed by automatic annotation (unreviewed entries).

Member: beta-ketoacyl-[acyl-carrier-protein] synthase III (EC 2.3.1.180). Genes: fabH (FGD71_046515, A0A505CYE3), fabH (FGD71_035315, A0A505DJF5)
  malonyl-[ACP] + acetyl-CoA + H(+) = 3-oxobutanoyl-[ACP] + CO2 + CoA [RHEA:12080]
Member: 3-oxoacyl-[acyl-carrier-protein] reductase (EC 1.1.1.100). Genes: fabG (FGD71_025030, A0A505D787)
  a (3R)-hydroxyacyl-[ACP] + NADP(+) = a 3-oxoacyl-[ACP] + NADPH + H(+) [RHEA:17397]
Member: beta-ketoacyl-[acyl-carrier-protein] synthase I (EC 2.3.1.41); beta-ketoacyl-[acyl-carrier-protein] synthase II (EC 2.3.1.179). Genes: FGD71_046525 (A0A505DCE9)
  a fatty acyl-[ACP] + malonyl-[ACP] + H(+) = a 3-oxoacyl-[ACP] + holo-[ACP] + CO2 [RHEA:22836]
  (9Z)-hexadecenoyl-[ACP] + malonyl-[ACP] + H(+) = 3-oxo-(11Z)-octadecenoyl-[ACP] + holo-[ACP] + CO2 [RHEA:55040]
Other members. Genes: acpP (FGD71_046520, A0A505D3Q2)
